Lysine biosynthesis in Geminocystis herdmanii PCC 6308

Genome GCF_000332235.1 (Cyanobacteriota); 9 of 12 orthologous groups present.

- MetL1, Aspartate kinase (COG0527; EC 2.7.2.4): SYN6308_RS15605 (WP_017295384.1, 600 aa)
- Asd, Aspartate-semialdehyde dehydrogenase (COG0136; EC 1.2.1.11): SYN6308_RS21090 (WP_017296456.1, 334 aa)
- DapA, 4-hydroxy-tetrahydrodipicolinate synthase (COG0329; EC 4.3.3.7): SYN6308_RS08510 (WP_017294015.1, 297 aa)
- DapB, 4-hydroxy-tetrahydrodipicolinate reductase (COG0289; EC 1.17.1.8): SYN6308_RS16465 (WP_017295547.1, 275 aa)
- AbgB, N-acetyldiaminopimelate deacetylase (COG1473; EC 3.5.1.47): SYN6308_RS06265 (WP_017293585.1, 394 aa), SYN6308_RS13020 (WP_017294886.1, 406 aa)
- DapF, Diaminopimelate epimerase (COG0253; EC 5.1.1.7): SYN6308_RS12770 (WP_017294840.1, 279 aa)
- LysA, Diaminopimelate decarboxylase (COG0019; EC 4.1.1.20): SYN6308_RS11910 (WP_017294670.1, 467 aa)
- LysX, LysW-2-aminoadipate ligase (COG0189; EC 6.3.2.43): SYN6308_RS05045 (WP_017293350.1, 322 aa), SYN6308_RS06070 (WP_017293548.1, 302 aa)
- Lys2b, 2-aminoadipate reductase (COG3320; EC 1.2.1.31): SYN6308_RS13380 (WP_017294956.1, 974 aa)
Not found in this genome: DapD (COG2171), ARO8 (COG1167), Saccharopine reductase (COG1748)
